One carbon pool by folate - Leishmania orientalis
KEGG pathway loi00670
Organism: Leishmania orientalis (Eukaryotes > Protists > Euglenozoa > Kinetoplasts)
Genes are placed on KEGG's reference pathway by orthology. The organism may not use every step.
Class: Metabolism > Metabolism of cofactors and vitamins

C1-unit interconversion, eukaryotes (module M00141, complete in this genome):
1. Tetrahydrofolate <=> 5,10-Methylenetetrahydrofolate. 5,10-Methylenetetrahydrofolate + Glycine + H2O <=> Tetrahydrofolate + L-Serine (R00945, EC 2.1.2.1). Catalysed by glycine hydroxymethyltransferase: LSCM4_03999 (92359925), LSCM4_04964 (92360873).
2. 5,10-Methylenetetrahydrofolate <=> 5,10-Methenyltetrahydrofolate. 5,10-Methylenetetrahydrofolate + NADP+ <=> 5,10-Methenyltetrahydrofolate + NADPH (R01220, EC 1.5.1.5). Catalysed by methylenetetrahydrofolate dehydrogenase (NADP+) / methenyltetrahydrofolate cyclohydrolase / formyltetrahydrofolate synthetase: LSCM4_02176 (92358144).
3. 5,10-Methenyltetrahydrofolate <=> 10-Formyltetrahydrofolate. 5,10-Methenyltetrahydrofolate + H2O <=> 10-Formyltetrahydrofolate + H+ (R01655, EC 3.5.4.9). Catalysed by methylenetetrahydrofolate dehydrogenase (NADP+) / methenyltetrahydrofolate cyclohydrolase / formyltetrahydrofolate synthetase: LSCM4_02176.
4. 10-Formyltetrahydrofolate <=> Tetrahydrofolate. Tetrahydrofolate + Formate + ATP <=> ADP + Orthophosphate + 10-Formyltetrahydrofolate (R00943, EC 6.3.4.3). Catalysed by methylenetetrahydrofolate dehydrogenase (NADP+) / methenyltetrahydrofolate cyclohydrolase / formyltetrahydrofolate synthetase: LSCM4_02176.

Methionine degradation (module M00035, complete in this genome):
1. L-Methionine => S-Adenosyl-L-methionine. Orthophosphate + Diphosphate + S-Adenosyl-L-methionine <=> ATP + L-Methionine + H2O (R00177, EC 2.5.1.6). Catalysed by S-adenosylmethionine synthetase: LSCM4_02282 (92358249), LSCM4_02284 (92358251).
2. S-Adenosyl-L-methionine => S-Adenosyl-L-homocysteine. S-Adenosyl-L-methionine + DNA cytosine <=> S-Adenosyl-L-homocysteine + 5-Methylcytosine in DNA (R04858, EC 2.1.1.37). Catalysed by DNA (cytosine-5)-methyltransferase 1: LSCM4_04472 (92360390).
3. S-Adenosyl-L-homocysteine => L-Homocysteine. S-Adenosyl-L-homocysteine + H2O <=> Adenosine + L-Homocysteine (R00192, EC 3.13.2.1). Catalysed by adenosylhomocysteinase: LSCM4_00422 (92356438).
4. L-Serine + L-Homocysteine => L-Cystathionine. L-Serine + L-Homocysteine <=> L-Cystathionine + H2O (R01290, EC 4.2.1.22). Catalysed by cystathionine beta-synthase: LSCM4_06868 (92362713).

Further reactions:
* 5-Methyltetrahydrofolate <=> Tetrahydrofolate. 5-Methyltetrahydrofolate + L-Homocysteine <=> Tetrahydrofolate + L-Methionine (R00946, EC 2.1.1.13). Catalysed by 5-methyltetrahydrofolate--homocysteine methyltransferase: LSCM4_06262 (92362120).
* Tetrahydrofolate <=> 5,10-Methylenetetrahydrofolate. [Protein]-S8-aminomethyldihydrolipoyllysine + Tetrahydrofolate <=> Dihydrolipoylprotein + 5,10-Methylenetetrahydrofolate + Ammonia (R04125, EC 2.1.2.10). Catalysed by glycine cleavage system T protein (aminomethyltransferase): LSCM4_00411 (92356427).
* 5,10-Methylenetetrahydrofolate <=> Dihydrofolate. dUMP + 5,10-Methylenetetrahydrofolate <=> Dihydrofolate + dTMP (R02101, EC 2.1.1.45). Catalysed by dihydrofolate reductase / thymidylate synthase: LSCM4_07793 (92363604).
* Dihydrofolate <=> Tetrahydrofolate. Tetrahydrofolate + NAD+ <=> Dihydrofolate + NADH + H+ (R00936, EC 1.5.1.3). Catalysed by dihydrofolate reductase / thymidylate synthase: LSCM4_07793.
* Dihydrofolate <=> Tetrahydrofolate. Tetrahydrofolate + NADP+ <=> Dihydrofolate + NADPH + H+ (R00939, EC 1.5.1.3). Catalysed by dihydrofolate reductase / thymidylate synthase: LSCM4_07793.
* 5,10-Methenyltetrahydrofolate => Folinic acid. Folinic acid <=> 5,10-Methenyltetrahydrofolate + H2O (R02300, EC 2.1.2.10). Catalysed by glycine cleavage system T protein (aminomethyltransferase): LSCM4_00411.
* L-Homocysteine => L-Methionine. S-Methyl-L-methionine + L-Homocysteine <=> 2 L-Methionine (R11063, EC 2.1.1.10). Catalysed by homocysteine S-methyltransferase: LSCM4_00672 (92356682).
* Folate => Tetrahydrofolate. Tetrahydrofolate + 2 NAD+ <=> Folate + 2 NADH + 2 H+ (R00937, EC 1.5.1.3). Catalysed by dihydrofolate reductase / thymidylate synthase: LSCM4_07793.
* Folate => Tetrahydrofolate. Tetrahydrofolate + 2 NADP+ <=> Folate + 2 NADPH + 2 H+ (R00940, EC 1.5.1.3). Catalysed by dihydrofolate reductase / thymidylate synthase: LSCM4_07793.
* Folate <=> Dihydrofolate. Dihydrofolate + NAD+ <=> Folate + NADH + H+ (R02235, EC 1.5.1.3). Catalysed by dihydrofolate reductase / thymidylate synthase: LSCM4_07793.
* Folate <=> Dihydrofolate. Dihydrofolate + NADP+ <=> Folate + NADPH + H+ (R02236, EC 1.5.1.3). Catalysed by dihydrofolate reductase / thymidylate synthase: LSCM4_07793.

Other genes on the map:
* LSCM4_04987 (92360896): glycine cleavage system P protein (glycine dehydrogenase) [K00281; EC 1.4.4.2]
* LSCM4_03026 (92358979): dihydrolipoyl dehydrogenase [K00382; EC 1.8.1.4]
* LSCM4_03372 (92359314): dihydrolipoyl dehydrogenase [K00382; EC 1.8.1.4]
* LSCM4_03629 (92359560): dihydrolipoyl dehydrogenase [K00382; EC 1.8.1.4]
* LSCM4_01675 (92357657): glycine cleavage system H protein [K02437]

Modules complete in this genome:
* Methionine degradation (M00035)
* C1-unit interconversion, eukaryotes (M00141)
* Glycine cleavage system (M00621)
